IMP biosynthesis via de novo pathway in Paenimyroides viscosum

Class: Purine metabolism. Proteins placed by automatic annotation (unreviewed entries).

Sub-pathway: IMP from 5-formamido-1-(5-phospho-D-ribosyl)imidazole-4-carboxamide
Step 1 of 1: IMP cyclohydrolase (EC 3.5.4.10); phosphoribosylaminoimidazolecarboxamide formyltransferase (EC 2.1.2.3). Genes: purH (EG242_04565, A0A3P1B566)
  IMP + H2O = 5-formamido-1-(5-phospho-D-ribosyl)imidazole-4-carboxamide [RHEA:18445]
  (6R)-10-formyltetrahydrofolate + 5-amino-1-(5-phospho-beta-D-ribosyl)imidazole-4-carboxamide = 5-formamido-1-(5-phospho-D-ribosyl)imidazole-4-carboxamide + (6S)-5,6,7,8-tetrahydrofolate [RHEA:22192]

Sub-pathway: N(1)-(5-phospho-D-ribosyl)glycinamide from 5-phospho-alpha-D-ribose 1-diphosphate
Step 2 of 2: phosphoribosylamine--glycine ligase (EC 6.3.4.13). Genes: purD (EG242_08625, A0A3P1B171)
  5-phospho-beta-D-ribosylamine + glycine + ATP = N(1)-(5-phospho-beta-D-ribosyl)glycinamide + ADP + phosphate + H(+) [RHEA:17453]

Sub-pathway: N(2)-formyl-N(1)-(5-phospho-D-ribosyl)glycinamide from N(1)-(5-phospho-D-ribosyl)glycinamide (10-formyl THF route)
Step 1 of 1: phosphoribosylglycinamide formyltransferase 1 (EC 2.1.2.2). Genes: EG242_12645 (A0A3P1AQE4)
  N(1)-(5-phospho-beta-D-ribosyl)glycinamide + (6R)-10-formyltetrahydrofolate = N(2)-formyl-N(1)-(5-phospho-beta-D-ribosyl)glycinamide + (6S)-5,6,7,8-tetrahydrofolate + H(+) [RHEA:15053]

Sub-pathway: 5-amino-1-(5-phospho-D-ribosyl)imidazole from N(2)-formyl-N(1)-(5-phospho-D-ribosyl)glycinamide
Step 1 of 2: phosphoribosylformylglycinamidine synthase (EC 6.3.5.3). Genes: purL (EG242_03045, A0A3P1B5F2)
  N(2)-formyl-N(1)-(5-phospho-beta-D-ribosyl)glycinamide + L-glutamine + ATP + H2O = 2-formamido-N(1)-(5-O-phospho-beta-D-ribosyl)acetamidine + L-glutamate + ADP + phosphate + H(+) [RHEA:17129]
Step 2 of 2: phosphoribosylformylglycinamidine cyclo-ligase (EC 6.3.3.1). Genes: EG242_02180 (A0A3P1B5X4)
  2-formamido-N(1)-(5-O-phospho-beta-D-ribosyl)acetamidine + ATP = 5-amino-1-(5-phospho-beta-D-ribosyl)imidazole + ADP + phosphate + H(+) [RHEA:23032]

Sub-pathway: 5-amino-1-(5-phospho-D-ribosyl)imidazole-4-carboxylate from 5-amino-1-(5-phospho-D-ribosyl)imidazole (N5-CAIR route)
Step 1 of 2: 5-(carboxyamino)imidazole ribonucleotide synthase (EC 6.3.4.18). Genes: purK (EG242_04100, A0A3P1B514)
  5-amino-1-(5-phospho-beta-D-ribosyl)imidazole + hydrogencarbonate + ATP = 5-carboxyamino-1-(5-phospho-D-ribosyl)imidazole + ADP + phosphate + 2 H(+) [RHEA:19317]
Step 2 of 2: 5-(carboxyamino)imidazole ribonucleotide mutase (EC 5.4.99.18). Genes: purE (EG242_04115, A0A3P1B4X4)
  5-carboxyamino-1-(5-phospho-D-ribosyl)imidazole + H(+) = 5-amino-1-(5-phospho-D-ribosyl)imidazole-4-carboxylate [RHEA:13193]

Sub-pathway: 5-amino-1-(5-phospho-D-ribosyl)imidazole-4-carboxamide from 5-amino-1-(5-phospho-D-ribosyl)imidazole-4-carboxylate
Step 1 of 2: phosphoribosylaminoimidazolesuccinocarboxamide synthase (EC 6.3.2.6). Genes: purC (EG242_03635, A0A3P1B6V9)
  5-amino-1-(5-phospho-D-ribosyl)imidazole-4-carboxylate + L-aspartate + ATP = (2S)-2-[5-amino-1-(5-phospho-beta-D-ribosyl)imidazole-4-carboxamido]succinate + ADP + phosphate + 2 H(+) [RHEA:22628]
Step 2 of 2: adenylosuccinate lyase (EC 4.3.2.2). Genes: EG242_08245 (A0A3P1B0H9)
  (2S)-2-[5-amino-1-(5-phospho-beta-D-ribosyl)imidazole-4-carboxamido]succinate = 5-amino-1-(5-phospho-beta-D-ribosyl)imidazole-4-carboxamide + fumarate [RHEA:23920]
  N(6)-(1,2-dicarboxyethyl)-AMP = fumarate + AMP [RHEA:16853]
